# Phosphatidylinositol signaling system - Lemur catta (Ring-tailed lemur)
KEGG pathway lcat04070
Organism: Lemur catta (Ring-tailed lemur) (Eukaryotes > Animals > Mammals > Primates)
Projected from a reference pathway through KEGG orthologs, so not all of it need apply to this organism.
Class: Environmental Information Processing > Signal transduction

## Reactions
  1D-myo-Inositol 3-phosphate => myo-Inositol. 1D-myo-Inositol 3-phosphate + H2O <=> myo-Inositol + Orthophosphate (R01187, EC 3.1.3.25). Catalysed by myo-inositol-1(or 4)-monophosphatase: IMPA2 (123621828), 123645179, 123645180.
  myo-Inositol + CDP-diacylglycerol => 1-Phosphatidyl-D-myo-inositol. CDP-diacylglycerol + myo-Inositol <=> CMP + 1-Phosphatidyl-D-myo-inositol (R01802, EC 2.7.8.11). Catalysed by CDP-diacylglycerol--inositol 3-phosphatidyltransferase: CDIPT (123632757).
  1-Phosphatidyl-D-myo-inositol => 1,2-Diacyl-sn-glycerol + Inositol 1-phosphate. 1-Phosphatidyl-D-myo-inositol + H2O <=> Inositol 1-phosphate + 1,2-Diacyl-sn-glycerol (R03332, EC 3.1.4.11). Catalysed by phosphatidylinositol phospholipase C, gamma-1: PLCG1 (123622735); phosphatidylinositol phospholipase C, delta: PLCD3 (123621046), PLCD1 (123627239), PLCD4 (123644007); phosphatidylinositol phospholipase C, beta: PLCB4 (123622057), PLCB1 (123622065), PLCB2 (123624366), PLCB3 (123641430); phosphatidylinositol phospholipase C, gamma-2: PLCG2 (123625473); phosphatidylinositol phospholipase C, epsilon: PLCE1 (123650260); phosphatidylinositol phospholipase C, zeta: PLCZ1 (123640691).
  Inositol 1-phosphate => myo-Inositol. Inositol 1-phosphate + H2O <=> myo-Inositol + Orthophosphate (R01185, EC 3.1.3.25). Catalysed by myo-inositol-1(or 4)-monophosphatase: IMPA2, 123645179, 123645180.
  1,2-Diacyl-sn-glycerol => Phosphatidate. ATP + 1,2-Diacyl-sn-glycerol <=> ADP + Phosphatidate (R02240, EC 2.7.1.107). Catalysed by diacylglycerol kinase (ATP): DGKE (123620453), DGKQ (123622154), DGKK (123628621), DGKG (123630357), DGKA (123639674), DGKZ (123642647), DGKD (123643823), DGKI (123647676), DGKB (123647693), DGKH (123648898).
  Phosphatidate => CDP-diacylglycerol. CTP + Phosphatidate <=> Diphosphate + CDP-diacylglycerol (R01799, EC 2.7.7.41). Catalysed by phosphatidate cytidylyltransferase: CDS2 (123622907), CDS1 (123627246).
  1-Phosphatidyl-D-myo-inositol => 1-Phosphatidyl-1D-myo-inositol 4-phosphate. ATP + 1-Phosphatidyl-D-myo-inositol <=> ADP + 1-Phosphatidyl-1D-myo-inositol 4-phosphate (R03361, EC 2.7.1.67). Catalysed by phosphatidylinositol 4-kinase A: PI4KA (123626239); phosphatidylinositol 4-kinase type 2: PI4K2B (123637341), PI4K2A (123650166); phosphatidylinositol 4-kinase B: PI4KB (123633969).
  1-Phosphatidyl-1D-myo-inositol 4-phosphate => 1-Phosphatidyl-D-myo-inositol 4,5-bisphosphate. ATP + 1-Phosphatidyl-1D-myo-inositol 4-phosphate <=> ADP + 1-Phosphatidyl-D-myo-inositol 4,5-bisphosphate (R03469, EC 2.7.1.68). Catalysed by 1-phosphatidylinositol-4-phosphate 5-kinase: PIP5K1C (123633587), PIP5K1A (123633964), PIP5K1B (123645883).
  1-Phosphatidyl-D-myo-inositol 4,5-bisphosphate => D-myo-Inositol 1,4,5-trisphosphate + 1,2-Diacyl-sn-glycerol. 1-Phosphatidyl-D-myo-inositol 4,5-bisphosphate + H2O <=> D-myo-Inositol 1,4,5-trisphosphate + 1,2-Diacyl-sn-glycerol (R03435, EC 3.1.4.11). Catalysed by phosphatidylinositol phospholipase C, gamma-1: PLCG1; phosphatidylinositol phospholipase C, delta: PLCD3, PLCD1, PLCD4; phosphatidylinositol phospholipase C, beta: PLCB4, PLCB1, PLCB2, PLCB3; phosphatidylinositol phospholipase C, gamma-2: PLCG2; phosphatidylinositol phospholipase C, epsilon: PLCE1; phosphatidylinositol phospholipase C, zeta: PLCZ1.
  D-myo-Inositol 1,4,5-trisphosphate => 1D-myo-Inositol 1,4-bisphosphate. D-myo-Inositol 1,4,5-trisphosphate + H2O <=> 1D-myo-Inositol 1,4-bisphosphate + Orthophosphate (R03394, EC 3.1.3.56). Catalysed by inositol polyphosphate 5-phosphatase INPP5A: INPP5A (123650405).
  1D-myo-Inositol 1,4-bisphosphate => myo-Inositol 4-phosphate. 1D-myo-Inositol 1,3,4-trisphosphate + H2O <=> D-myo-Inositol 3,4-bisphosphate + Orthophosphate (R03427, EC 3.1.3.57). Catalysed by inositol polyphosphate 1-phosphatase: INPP1 (123643810).
  myo-Inositol 4-phosphate => myo-Inositol. myo-Inositol 4-phosphate + H2O <=> myo-Inositol + Orthophosphate (R01186, EC 3.1.3.25). Catalysed by myo-inositol-1(or 4)-monophosphatase: IMPA2, 123645179, 123645180.
  D-myo-Inositol 1,4,5-trisphosphate => 1D-myo-Inositol 1,3,4,5-tetrakisphosphate. ATP + D-myo-Inositol 1,4,5-trisphosphate <=> ADP + 1D-myo-Inositol 1,3,4,5-tetrakisphosphate (R03433, EC 2.7.1.127). Catalysed by 1D-myo-inositol-triphosphate 3-kinase: ITPKC (123624304), ITPKB (123627537), ITPKA (123627920).
  1D-myo-Inositol 1,3,4,5-tetrakisphosphate => 1D-myo-Inositol 1,3,4-trisphosphate. 1D-myo-Inositol 1,3,4,5-tetrakisphosphate + H2O <=> 1D-myo-Inositol 1,3,4-trisphosphate + Orthophosphate (R03430, EC 3.1.3.56). Catalysed by inositol polyphosphate 5-phosphatase INPP5A: INPP5A.
  1D-myo-Inositol 1,3,4-trisphosphate => D-myo-Inositol 3,4-bisphosphate. 1D-myo-Inositol 1,4-bisphosphate + H2O <=> myo-Inositol 4-phosphate + Orthophosphate (R03393, EC 3.1.3.57). Catalysed by inositol polyphosphate 1-phosphatase: INPP1.
  1D-myo-Inositol 1,3,4-trisphosphate => 1D-myo-Inositol 1,3,4,6-tetrakisphosphate. ATP + 1D-myo-Inositol 1,3,4-trisphosphate <=> ADP + 1D-myo-Inositol 1,3,4,6-tetrakisphosphate (R03429, EC 2.7.1.159). Catalysed by inositol-1,3,4-trisphosphate 5/6-kinase / inositol-tetrakisphosphate 1-kinase: ITPK1 (123645174).
  1D-myo-Inositol 1,3,4,6-tetrakisphosphate => 1D-myo-Inositol 1,3,4,5,6-pentakisphosphate. ATP + 1D-myo-Inositol 1,3,4,6-tetrakisphosphate <=> ADP + 1D-myo-Inositol 1,3,4,5,6-pentakisphosphate (R03478, EC 2.7.1.140). Catalysed by inositol-polyphosphate multikinase: IPMK (123650213).
  1D-myo-Inositol 1,3,4,5,6-pentakisphosphate => Phytic acid. Phytic acid + ADP <=> 1D-myo-Inositol 1,3,4,5,6-pentakisphosphate + ATP (R05202, EC 2.7.1.158). Catalysed by inositol-pentakisphosphate 2-kinase: IPPK (123646333).
  Phytic acid => 1-Diphosinositol pentakisphosphate. ATP + Phytic acid <=> ADP + 1-Diphosinositol pentakisphosphate (R05799, EC 2.7.4.24). Catalysed by inositol-hexakisphosphate/diphosphoinositol-pentakisphosphate 1-kinase: PPIP5K1 (123630465), PPIP5K2 (123647946).
  1-Diphosinositol pentakisphosphate => 1D-myo-Inositol 1,5-bis(diphosphate) 2,3,4,6-tetrakisphosphate. ATP + 1-Diphosinositol pentakisphosphate <=> ADP + 1D-myo-Inositol 1,5-bis(diphosphate) 2,3,4,6-tetrakisphosphate (R10548, EC 2.7.4.21). Catalysed by inositol-hexakisphosphate 5-kinase: IP6K1 (123623263), IP6K2 (123623303), IP6K3 (123632823).
  Phytic acid => 5-PP-InsP5. ATP + Phytic acid <=> ADP + 5-PP-InsP5 (R09087, EC 2.7.4.21). Catalysed by inositol-hexakisphosphate 5-kinase: IP6K1, IP6K2, IP6K3.
  5-PP-InsP5 => 1D-myo-Inositol 1,5-bis(diphosphate) 2,3,4,6-tetrakisphosphate. ATP + 5-PP-InsP5 <=> ADP + 1D-myo-Inositol 1,5-bis(diphosphate) 2,3,4,6-tetrakisphosphate (R08964, EC 2.7.4.24). Catalysed by inositol-hexakisphosphate/diphosphoinositol-pentakisphosphate 1-kinase: PPIP5K1, PPIP5K2.
  1D-myo-Inositol 1,3,4-trisphosphate => D-myo-Inositol 1,3-bisphosphate. 1D-myo-Inositol 1,3,4-trisphosphate + H2O <=> D-myo-Inositol 1,3-bisphosphate + Orthophosphate (R10950, EC 3.1.3.66). Catalysed by inositol polyphosphate-4-phosphatase: INPP4A (123637228), INPP4B (123638540).
  D-myo-Inositol 1,3-bisphosphate => Inositol 1-phosphate. D-myo-Inositol 1,3-bisphosphate + H2O <=> Inositol 1-phosphate + Orthophosphate (R03330, EC 3.1.3.64). Catalysed by myotubularin: MTM1 (123628585).
  1D-myo-Inositol 1,3,4,5-tetrakisphosphate => 1D-myo-Inositol 1,3,4,5,6-pentakisphosphate. ATP + 1D-myo-Inositol 1,3,4,5-tetrakisphosphate <=> ADP + 1D-myo-Inositol 1,3,4,5,6-pentakisphosphate (R10953, EC 2.7.1.151). Catalysed by inositol-polyphosphate multikinase: IPMK.
  D-myo-Inositol 1,4,5-trisphosphate => 1D-myo-Inositol 1,4,5,6-tetrakisphosphate. ATP + D-myo-Inositol 1,4,5-trisphosphate <=> ADP + 1D-myo-Inositol 1,4,5,6-tetrakisphosphate (R05800, EC 2.7.1.151). Catalysed by inositol-polyphosphate multikinase: IPMK.
  1D-myo-Inositol 1,4,5,6-tetrakisphosphate => 1D-myo-Inositol 1,3,4,5,6-pentakisphosphate. ATP + 1D-myo-Inositol 1,4,5,6-tetrakisphosphate <=> ADP + 1D-myo-Inositol 1,3,4,5,6-pentakisphosphate (R05801, EC 2.7.1.151). Catalysed by inositol-polyphosphate multikinase: IPMK.
  1-Phosphatidyl-D-myo-inositol 4,5-bisphosphate => 1-Phosphatidyl-1D-myo-inositol 4-phosphate. 1-Phosphatidyl-D-myo-inositol 4,5-bisphosphate + H2O <=> 1-Phosphatidyl-1D-myo-inositol 4-phosphate + Orthophosphate (R04404, EC 3.1.3.36). Catalysed by inositol polyphosphate 5-phosphatase INPP5B/F: OCRL (123628335), INPP5B (123635735); inositol polyphosphate 5-phosphatase INPP5E: INPP5E (123646306); synaptojanin: SYNJ1 (123630688), SYNJ2 (123633410).
  1-Phosphatidyl-1D-myo-inositol 4-phosphate => 1-Phosphatidyl-1D-myo-inositol 3,4-bisphosphate. ATP + 1-Phosphatidyl-1D-myo-inositol 4-phosphate <=> ADP + 1-Phosphatidyl-1D-myo-inositol 3,4-bisphosphate (R05795, EC 2.7.1.154). Catalysed by phosphatidylinositol-4-phosphate 3-kinase: PIK3C2B (123626809), PIK3C2G (123639954), PIK3C2A (123642485); phosphoinositide-3-kinase regulatory subunit alpha/beta/delta: 123634187, PIK3R2 (123639706), PIK3R1 (123648578).
  1-Phosphatidyl-1D-myo-inositol 3,4-bisphosphate => 1-Phosphatidyl-1D-myo-inositol 3-phosphate. D-myo-Inositol 3,4-bisphosphate + H2O <=> 1D-myo-Inositol 3-phosphate + Orthophosphate (R04372, EC 3.1.3.66). Catalysed by inositol polyphosphate-4-phosphatase: INPP4A, INPP4B.
  1-Phosphatidyl-1D-myo-inositol 3-phosphate => 1-Phosphatidyl-D-myo-inositol. 1-Phosphatidyl-1D-myo-inositol 3-phosphate + H2O <=> 1-Phosphatidyl-D-myo-inositol + Orthophosphate (R03363, EC 3.1.3.64, 3.1.3.67). Catalysed by myotubularin: MTM1; phosphatidylinositol-3,4,5-trisphosphate 3-phosphatase and dual-specificity protein phosphatase PTEN: PTEN (123650328).
  1-Phosphatidyl-D-myo-inositol => 1-Phosphatidyl-1D-myo-inositol 3-phosphate. ATP + 1-Phosphatidyl-D-myo-inositol <=> ADP + 1-Phosphatidyl-1D-myo-inositol 3-phosphate (R03362, EC 2.7.1.137, 2.7.1.154). Catalysed by phosphatidylinositol 3-kinase: PIK3C3 (123621514); phosphatidylinositol-4-phosphate 3-kinase: PIK3C2B, PIK3C2G, PIK3C2A; phosphoinositide-3-kinase regulatory subunit alpha/beta/delta: 123634187, PIK3R2, PIK3R1.
  1-Phosphatidyl-1D-myo-inositol 3-phosphate => 1-Phosphatidyl-1D-myo-inositol 3,5-bisphosphate. ATP + 1-Phosphatidyl-1D-myo-inositol 3-phosphate <=> ADP + 1-Phosphatidyl-1D-myo-inositol 3,5-bisphosphate (R05802, EC 2.7.1.150). Catalysed by 1-phosphatidylinositol-3-phosphate 5-kinase: PIKFYVE (123644037).
  1-Phosphatidyl-1D-myo-inositol 3,5-bisphosphate => 1-Phosphatidyl-1D-myo-inositol 5-phosphate. 1-Phosphatidyl-1D-myo-inositol 3,5-bisphosphate + H2O <=> 1-Phosphatidyl-1D-myo-inositol 5-phosphate + Orthophosphate (R10928, EC 3.1.3.95). Catalysed by myotubularin: MTM1; myotubularin-related protein 1/2: MTMR1 (123628586), MTMR2 (123641948); myotubularin-related protein 3/4: MTMR4 (123620426), MTMR3 (123625826); myotubularin-related protein 6/7/8: MTMR7 (123626502), MTMR8 (123628312), MTMR6 (123648801); myotubularin-related protein 14: MTMR14 (123623080).
  1-Phosphatidyl-1D-myo-inositol 5-phosphate => 1-Phosphatidyl-D-myo-inositol 4,5-bisphosphate. ATP + 1-Phosphatidyl-1D-myo-inositol 5-phosphate <=> ADP + 1-Phosphatidyl-D-myo-inositol 4,5-bisphosphate (R05803, EC 2.7.1.149). Catalysed by 1-phosphatidylinositol-5-phosphate 4-kinase: PIP4K2B (123620811), PIP4K2A (123626013), PIP4K2C (123639599).
  1-Phosphatidyl-D-myo-inositol 4,5-bisphosphate => Phosphatidylinositol-3,4,5-trisphosphate. ATP + 1-Phosphatidyl-D-myo-inositol 4,5-bisphosphate <=> ADP + Phosphatidylinositol-3,4,5-trisphosphate (R04545, EC 2.7.1.153). Catalysed by phosphatidylinositol-4,5-bisphosphate 3-kinase catalytic subunit alpha/beta/delta: PIK3CB (123629856), PIK3CA (123630278), PIK3CD (123634506); phosphoinositide-3-kinase regulatory subunit alpha/beta/delta: 123634187, PIK3R2, PIK3R1.
  Phosphatidylinositol-3,4,5-trisphosphate => 1-Phosphatidyl-D-myo-inositol 4,5-bisphosphate. Phosphatidylinositol-3,4,5-trisphosphate + H2O <=> 1-Phosphatidyl-D-myo-inositol 4,5-bisphosphate + Orthophosphate (R04513, EC 3.1.3.67). Catalysed by phosphatidylinositol-3,4,5-trisphosphate 3-phosphatase and dual-specificity protein phosphatase PTEN: PTEN.
  1-Phosphatidyl-D-myo-inositol 4,5-bisphosphate => 1-Phosphatidyl-1D-myo-inositol 5-phosphate. 1-Phosphatidyl-D-myo-inositol 4,5-bisphosphate + H2O <=> 1-Phosphatidyl-1D-myo-inositol 5-phosphate + Orthophosphate (R08981, EC 3.1.3.78). Catalysed by phosphatidylinositol-4,5-bisphosphate 4-phosphatase: PIP4P1 (123621516), PIP4P2 (123644665).
  Phosphatidylinositol-3,4,5-trisphosphate => 1-Phosphatidyl-1D-myo-inositol 3,4-bisphosphate. Phosphatidylinositol-3,4,5-trisphosphate + H2O <=> 1-Phosphatidyl-1D-myo-inositol 3,4-bisphosphate + Orthophosphate (R09827, EC 3.1.3.36, 3.1.3.86). Catalysed by inositol polyphosphate 5-phosphatase INPP5B/F: OCRL, INPP5B; phosphatidylinositol-3,4,5-trisphosphate 5-phosphatase 1: INPP5D (123643825); phosphatidylinositol-3,4,5-trisphosphate 5-phosphatase 2: INPPL1 (123641075); inositol polyphosphate 5-phosphatase INPP5E: INPP5E; synaptojanin: SYNJ1, SYNJ2.
  1-Phosphatidyl-1D-myo-inositol 3,4-bisphosphate => 1-Phosphatidyl-1D-myo-inositol 4-phosphate. 1-Phosphatidyl-1D-myo-inositol 3,4-bisphosphate + H2O <=> 1-Phosphatidyl-1D-myo-inositol 4-phosphate + Orthophosphate (R06875, EC 3.1.3.64). Catalysed by myotubularin: MTM1.
  1-Phosphatidyl-1D-myo-inositol 4-phosphate => 1,2-Diacyl-sn-glycerol + 1D-myo-Inositol 1,4-bisphosphate. 1-Phosphatidyl-1D-myo-inositol 4-phosphate + H2O <=> 1D-myo-Inositol 1,4-bisphosphate + 1,2-Diacyl-sn-glycerol (R10952, EC 3.1.4.11). Catalysed by phosphatidylinositol phospholipase C, gamma-1: PLCG1; phosphatidylinositol phospholipase C, delta: PLCD3, PLCD1, PLCD4; phosphatidylinositol phospholipase C, beta: PLCB4, PLCB1, PLCB2, PLCB3; phosphatidylinositol phospholipase C, gamma-2: PLCG2; phosphatidylinositol phospholipase C, epsilon: PLCE1; phosphatidylinositol phospholipase C, zeta: PLCZ1.
  1-Phosphatidyl-1D-myo-inositol 4-phosphate => 1-Phosphatidyl-D-myo-inositol. 1-Phosphatidyl-1D-myo-inositol 4-phosphate + H2O <=> 1-Phosphatidyl-D-myo-inositol + Orthophosphate (R11680, EC 3.1.3.-). Catalysed by phosphatidylinositol 4-phosphatase: SACM1L (123623087); phosphatidylinositol 4-phosphatase: INPP5F (123650229).
  1-Phosphatidyl-D-myo-inositol => 1-Phosphatidyl-1D-myo-inositol 5-phosphate. ATP + 1-Phosphatidyl-D-myo-inositol <=> ADP + 1-Phosphatidyl-1D-myo-inositol 5-phosphate (R10951, EC 2.7.1.150). Catalysed by 1-phosphatidylinositol-3-phosphate 5-kinase: PIKFYVE.

## Other genes on the map
  PRKCA (123621118): protein kinase C alpha type isoform X1 [K02677; EC 2.7.11.13]
  CALML3 (123623035): calmodulin-like protein 3 [K02183]
  CALML5 (123623036): calmodulin-like protein 5 [K02183]
  ITPR1 (123623574): inositol 1,4,5-trisphosphate receptor type 1 isoform X1 [K04958]
  CALM3 (123623919): calmodulin-3 [K02183]
  PRKCG (123624654): LOW QUALITY PROTEIN: protein kinase C gamma type [K19663; EC 2.7.11.13]
  CALML4 (123631755): calmodulin-like protein 4 [K02183]
  PRKCB (123632490): protein kinase C beta type isoform X1 [K19662; EC 2.7.11.13]
  ITPR3 (123632820): inositol 1,4,5-trisphosphate receptor type 3 isoform X1 [K04960]
  CALML6 (123634905): LOW QUALITY PROTEIN: calmodulin-like protein 6 [K02183]
  123636681: calmodulin-alpha-like [K02183]
  CALM2 (123636893): calmodulin-2 [K02183]
  ITPR2 (123639915): inositol 1,4,5-trisphosphate receptor type 2 isoform X1 [K04959]
  BPNT2 (123644597): Golgi-resident adenosine 3',5'-bisphosphate 3'-phosphatase [K15759; EC 3.1.3.7]
  CALM1 (123645611): calmodulin-1 [K02183]

## Compounds on the reference map, across all species
Calcium cation; myo-Inositol; CDP-diacylglycerol; Phosphatidate; 1,2-Diacyl-sn-glycerol; Inositol 1-phosphate; 1-Phosphatidyl-D-myo-inositol; Phytic acid; 1D-myo-Inositol 1,4-bisphosphate; 1D-myo-Inositol 1,3,4-trisphosphate; D-myo-Inositol 1,4,5-trisphosphate; 1D-myo-Inositol 1,3,4,5-tetrakisphosphate; 1-Phosphatidyl-1D-myo-inositol 4-phosphate; 1D-myo-Inositol 1,3,4,5,6-pentakisphosphate; myo-Inositol 4-phosphate; 1D-myo-Inositol 3-phosphate; D-myo-Inositol 1,3-bisphosphate; D-myo-Inositol 3,4-bisphosphate; 1D-myo-Inositol 1,3,4,6-tetrakisphosphate; 1-Phosphatidyl-1D-myo-inositol 3-phosphate; 1-Phosphatidyl-D-myo-inositol 4,5-bisphosphate; Phosphatidylinositol-3,4,5-trisphosphate; 1-Diphosinositol pentakisphosphate; 5-PP-InsP5; 1-Phosphatidyl-1D-myo-inositol 3,4-bisphosphate; 1D-myo-Inositol 1,4,5,6-tetrakisphosphate; 1-Phosphatidyl-1D-myo-inositol 3,5-bisphosphate; 1-Phosphatidyl-1D-myo-inositol 5-phosphate; 1D-myo-Inositol 1,5-bis(diphosphate) 2,3,4,6-tetrakisphosphate

## Related pathways
  Calcium signaling pathway; Endocytosis; PI3K-Akt signaling pathway; Focal adhesion
